FAD biosynthesis in Geobacillus subterraneus

Class: Cofactor biosynthesis. Proteins placed by automatic annotation (unreviewed entries).

Sub-pathway: FAD from FMN
Step 1 of 1: FAD synthase (EC 2.7.7.2); riboflavin kinase (EC 2.7.1.26). Genes: ribC (GsuE55_14760, A0A679FL39)
  FMN + ATP + H(+) = FAD + diphosphate [RHEA:17237]
  riboflavin + ATP = FMN + ADP + H(+) [RHEA:14357]
